Pathway: Pyrimidine metabolism - Peromyscus leucopus (white-footed mouse)
KEGG pathway pleu00240
Organism: Peromyscus leucopus (white-footed mouse) (Eukaryotes > Animals > Mammals > Rodents)
Genes are placed on KEGG's reference pathway by orthology. The organism may not use every step.
Class: Metabolism > Nucleotide metabolism

Pyrimidine degradation, uracil => beta-alanine, thymine => 3-aminoisobutanoate (module M00046, complete in this genome):
(1) Uracil <=> 5,6-Dihydrouracil. 5,6-Dihydrouracil + NADP+ <=> Uracil + NADPH + H+ (R00978, EC 1.3.1.2). Catalysed by dihydropyrimidine dehydrogenase (NADP+): Dpyd (114700463).
(2) 5,6-Dihydrouracil <=> 3-Ureidopropionate. 5,6-Dihydrouracil + H2O <=> 3-Ureidopropionate (R02269, EC 3.5.2.2). Catalysed by dihydropyrimidinase: Dpys (114699923).
(3) 3-Ureidopropionate => beta-Alanine. 3-Ureidopropionate + H2O <=> beta-Alanine + CO2 + Ammonia (R00905, EC 3.5.1.6). Catalysed by beta-ureidopropionase: Upb1 (114696484).
(4) New starting compound: Thymine <=> (R)-5,6-Dihydrothymine. (R)-5,6-Dihydrothymine + NADP+ <=> Thymine + NADPH + H+ (R01415, EC 1.3.1.2). Catalysed by dihydropyrimidine dehydrogenase (NADP+): Dpyd.
(5) (R)-5,6-Dihydrothymine <=> (R)-3-Ureidoisobutyrate. (R)-5,6-Dihydrothymine + H2O <=> (R)-3-Ureidoisobutyrate (R03055, EC 3.5.2.2). Catalysed by dihydropyrimidinase: Dpys.
(6) (R)-3-Ureidoisobutyrate => (R)-3-Amino-2-methylpropanoate. (R)-3-Ureidoisobutyrate + H2O <=> (R)-3-Amino-2-methylpropanoate + CO2 + Ammonia (R04666, EC 3.5.1.6). Catalysed by beta-ureidopropionase: Upb1.

Pyrimidine deoxyribonucleotide biosynthesis, UDP => dTTP (module M00938, complete in this genome):
(1) UDP => dUDP. dUDP + Thioredoxin disulfide + H2O <=> Thioredoxin + UDP (R02018, EC 1.17.4.1). Catalysed by ribonucleoside-diphosphate reductase subunit M1: Rrm1 (114706610); ribonucleoside-diphosphate reductase subunit M2: Rrm2b (114683031), Rrm2 (114698849).
(2) dUDP <=> dUTP. ATP + dUDP <=> ADP + dUTP (R02331, EC 2.7.4.6). Catalysed by nucleoside-diphosphate kinase: Nme4 (114681239), Nme3 (114681246), Nme7 (114689940), 114692876, 114692877, 114699478, Nme6 (114705248); adenylate/nucleoside-diphosphate kinase: Ak9 (114707495).
(3) dUTP => dUMP. dUTP + H2O <=> dUMP + Diphosphate (R02100, EC 3.6.1.23). Catalysed by dUTP diphosphatase: Dut (114683901).
(4) dUMP => dTMP. dUMP + 5,10-Methylenetetrahydrofolate <=> Dihydrofolate + dTMP (R02101, EC 2.1.1.45). Catalysed by thymidylate synthase: Tyms (114696394).
(5) dTMP => dTDP. ATP + dTMP <=> ADP + dTDP (R02094, EC 2.7.4.9). Catalysed by dTMP kinase: Dtymk (114707812).
(6) dTDP <=> dTTP. ATP + dTDP <=> ADP + dTTP (R02093, EC 2.7.4.6). Catalysed by nucleoside-diphosphate kinase: Nme4, Nme3, Nme7, 114692876, 114692877, 114699478, Nme6; adenylate/nucleoside-diphosphate kinase: Ak9.

Pyrimidine ribonucleotide biosynthesis, UMP => UDP/UTP,CDP/CTP (module M00052, complete in this genome):
(1) UMP <=> UDP. ATP + UMP <=> ADP + UDP (R00158, EC 2.7.4.14). Catalysed by UMP-CMP kinase: 114685781, Cmpk1 (114706659); UMP-CMP kinase 2, mitochondrial: Cmpk2 (114702669).
(2) UDP <=> UTP. ATP + UDP <=> ADP + UTP (R00156, EC 2.7.4.6). Catalysed by nucleoside-diphosphate kinase: Nme4, Nme3, Nme7, 114692876, 114692877, 114699478, Nme6; adenylate/nucleoside-diphosphate kinase: Ak9.
(3) UTP => CTP. ATP + UTP + Ammonia <=> ADP + Orthophosphate + CTP (R00571, EC 6.3.4.2). Catalysed by CTP synthase: Ctps1 (114704927), Ctps2 (114705709). Alternatively: ATP + UTP + L-Glutamine + H2O <=> ADP + Orthophosphate + CTP + L-Glutamate (R00573, EC 6.3.4.2). Catalysed by CTP synthase: Ctps1, Ctps2.
(4) CTP <=> CDP. ATP + CDP <=> ADP + CTP (R00570, EC 2.7.4.6). Catalysed by nucleoside-diphosphate kinase: Nme4, Nme3, Nme7, 114692876, 114692877, 114699478, Nme6; adenylate/nucleoside-diphosphate kinase: Ak9.

Deoxyribonucleotide biosynthesis, ADP/GDP/CDP/UDP => dATP/dGTP/dCTP/dUTP (module M00053, complete in this genome):
(1) ADP => dADP. dADP + Thioredoxin disulfide + H2O <=> Thioredoxin + ADP (R02017, EC 1.17.4.1). Catalysed by ribonucleoside-diphosphate reductase subunit M1: Rrm1; ribonucleoside-diphosphate reductase subunit M2: Rrm2b, Rrm2.
(2) dADP => dATP. ATP + dADP <=> ADP + dATP (R01137, EC 2.7.4.6). Catalysed by nucleoside-diphosphate kinase: Nme4, Nme3, Nme7, 114692876, 114692877, 114699478, Nme6; adenylate/nucleoside-diphosphate kinase: Ak9.
(3) New starting compound: GDP => dGDP. dGDP + Thioredoxin disulfide + H2O <=> GDP + Thioredoxin (R02019, EC 1.17.4.1). Catalysed by ribonucleoside-diphosphate reductase subunit M1: Rrm1; ribonucleoside-diphosphate reductase subunit M2: Rrm2b, Rrm2.
(4) dGDP => dGTP. ATP + dGDP <=> ADP + dGTP (R01857, EC 2.7.4.6). Catalysed by nucleoside-diphosphate kinase: Nme4, Nme3, Nme7, 114692876, 114692877, 114699478, Nme6; adenylate/nucleoside-diphosphate kinase: Ak9.
(5) New starting compound: CDP => dCDP. dCDP + Thioredoxin disulfide + H2O <=> Thioredoxin + CDP (R02024, EC 1.17.4.1). Catalysed by ribonucleoside-diphosphate reductase subunit M1: Rrm1; ribonucleoside-diphosphate reductase subunit M2: Rrm2b, Rrm2.
(6) dCDP <=> dCTP. ATP + dCDP <=> ADP + dCTP (R02326, EC 2.7.4.6). Catalysed by nucleoside-diphosphate kinase: Nme4, Nme3, Nme7, 114692876, 114692877, 114699478, Nme6; adenylate/nucleoside-diphosphate kinase: Ak9.
(7) New starting compound: UDP => dUDP. Reaction R02018 (Rrm1, Rrm2b, Rrm2), as in step 1 of module M00938.
(8) dUDP <=> dUTP. Reaction R02331 (Nme4, Nme3, Nme7, 114692876, 114692877, 114699478, Nme6, Ak9), as in step 2 of module M00938.

De novo pyrimidine biosynthesis, glutamine (+ PRPP) => UMP (module M00051, partly present):
(1) L-Glutamine => Carbamoyl phosphate. 2 ATP + L-Glutamine + HCO3- + H2O <=> 2 ADP + Orthophosphate + L-Glutamate + Carbamoyl phosphate (R00575, EC 6.3.5.5). Catalysed by carbamoyl-phosphate synthase / aspartate carbamoyltransferase / dihydroorotase: Cad (114696717).
(2) Carbamoyl phosphate => N-Carbamoyl-L-aspartate. Carbamoyl phosphate + L-Aspartate <=> Orthophosphate + N-Carbamoyl-L-aspartate (R01397, EC 2.1.3.2). Catalysed by carbamoyl-phosphate synthase / aspartate carbamoyltransferase / dihydroorotase: Cad.
(3) N-Carbamoyl-L-aspartate <=> (S)-Dihydroorotate. (S)-Dihydroorotate + H2O <=> N-Carbamoyl-L-aspartate (R01993, EC 3.5.2.3). Catalysed by carbamoyl-phosphate synthase / aspartate carbamoyltransferase / dihydroorotase: Cad.
(4) (S)-Dihydroorotate <=> Orotate. (S)-Dihydroorotate + Quinone <=> Orotate + Hydroquinone (R01868, EC 1.3.5.2). Catalysed by dihydroorotate dehydrogenase: Dhodh (114708054).
(5) Orotate + 5-Phospho-alpha-D-ribose 1-diphosphate <=> Orotidine 5'-phosphate. Orotidine 5'-phosphate + Diphosphate <=> Orotate + 5-Phospho-alpha-D-ribose 1-diphosphate (R01870, EC 2.4.2.10). Catalysed by uridine monophosphate synthetase: Umps (114704848).
(6) Orotidine 5'-phosphate => UMP. Orotidine 5'-phosphate <=> UMP + CO2 (R00965, EC 4.1.1.23). Catalysed by uridine monophosphate synthetase: Umps.

Further reactions:
* UMP => Uridine. UMP + H2O <=> Uridine + Orthophosphate (R00963, EC 3.1.3.5). Catalysed by 5'-nucleotidase: Nt5c1a (114681171), Nt5m (114682567), 114692019, Nt5c2 (114696739), 114703286, Nt5c (114707061); 5'-nucleotidase: Nt5e (114697300).
* Uridine => UMP. ATP + Uridine <=> ADP + UMP (R00964, EC 2.7.1.48). Catalysed by uridine kinase: Uck2 (114689917), Uck1 (114703795), Uckl1 (114704160).
* Uridine => UMP. UTP + Uridine <=> UDP + UMP (R00967). Catalysed by uridine kinase: Uck2, Uck1, Uckl1.
* Uridine => UMP. GTP + Uridine <=> GDP + UMP (R00968, EC 2.7.1.48). Catalysed by uridine kinase: Uck2, Uck1, Uckl1.
* Uridine => UMP. ITP + Uridine <=> IDP + UMP (R00970). Catalysed by uridine kinase: Uck2, Uck1, Uckl1.
* Uridine <=> Uracil. Uridine + Orthophosphate <=> Uracil + alpha-D-Ribose 1-phosphate (R01876, EC 2.4.2.3). Catalysed by uridine phosphorylase: Upp2 (114695769), Upp1 (114708036).
* Uridine => UMP. dGTP + Uridine <=> dGDP + UMP (R01880). Catalysed by uridine kinase: Uck2, Uck1, Uckl1.
* Uridine => UMP. dTTP + Uridine <=> dTDP + UMP (R02097). Catalysed by uridine kinase: Uck2, Uck1, Uckl1.
* Uridine => UMP. dCTP + Uridine <=> dCDP + UMP (R02327). Catalysed by uridine kinase: Uck2, Uck1, Uckl1.
* Uridine => UMP. dUTP + Uridine <=> dUDP + UMP (R02332). Catalysed by uridine kinase: Uck2, Uck1, Uckl1.
* UDP => UMP. UDP + H2O <=> UMP + Orthophosphate (R00155, EC 3.6.1.5, 3.6.1.6). Catalysed by apyrase: Entpd3 (114681272), Entpd8 (114692762), Entpd1 (114706867); ectonucleoside triphosphate diphosphohydrolase 5/6: Entpd5 (114698256), Entpd6 (114709545); soluble calcium-activated nucleotidase 1: Cant1 (114708956); ectonucleoside triphosphate diphosphohydrolase 4: Entpd4 (114702693).
* dUMP => dUDP. ATP + dUMP <=> ADP + dUDP (R02098, EC 2.7.4.9). Catalysed by dTMP kinase: Dtymk.
* dUMP => Deoxyuridine. dUMP + H2O <=> Deoxyuridine + Orthophosphate (R02102, EC 3.1.3.5, 3.1.3.89). Catalysed by 5'-nucleotidase: Nt5c1a, Nt5m, 114692019, Nt5c2, 114703286, Nt5c; 5'-deoxynucleotidase: Hddc2 (114692535), 114695970; 5'-nucleotidase: Nt5e.
* Deoxyuridine => dUMP. ATP + Deoxyuridine <=> ADP + dUMP (R02099, EC 2.7.1.21). Catalysed by thymidine kinase: Tk2 (114703538), Tk1 (114708957).
* Deoxyuridine <=> Uracil. Deoxyuridine + Orthophosphate <=> Uracil + 2-Deoxy-D-ribose 1-phosphate (R02484, EC 2.4.2.3, 2.4.2.4). Catalysed by uridine phosphorylase: Upp2, Upp1; thymidine phosphorylase: Tymp (114693029).
* dTMP => Thymidine. dTMP + H2O <=> Thymidine + Orthophosphate (R01569, EC 3.1.3.5, 3.1.3.89). Catalysed by 5'-nucleotidase: Nt5c1a, Nt5m, 114692019, Nt5c2, 114703286, Nt5c; 5'-deoxynucleotidase: Hddc2, 114695970; 5'-nucleotidase: Nt5e.
* Thymidine => dTMP. ATP + Thymidine <=> ADP + dTMP (R01567, EC 2.7.1.21). Catalysed by thymidine kinase: Tk2, Tk1.
* Thymidine <=> Thymine + 2-Deoxy-D-ribose 1-phosphate. Thymidine + Orthophosphate <=> Thymine + 2-Deoxy-D-ribose 1-phosphate (R01570, EC 2.4.2.4). Catalysed by thymidine phosphorylase: Tymp.
* dTDP => dTMP. dTDP + H2O <=> dTMP + Orthophosphate (R02092, EC 3.6.1.5). Catalysed by apyrase: Entpd3, Entpd8, Entpd1.
* dTTP => dTDP. dTTP + H2O <=> dTDP + Orthophosphate (R02095, EC 3.6.1.5). Catalysed by apyrase: Entpd3, Entpd8, Entpd1.
* dTTP => dTMP. dTTP + H2O <=> dTMP + Diphosphate (R11323, EC 3.6.1.9). Catalysed by ectonucleotide pyrophosphatase/phosphodiesterase family member 1/3: Enpp3 (114698624), Enpp1 (114698625).
* UTP => UDP. UTP + H2O <=> UDP + Orthophosphate (R00159, EC 3.6.1.5). Catalysed by apyrase: Entpd3, Entpd8, Entpd1.
* UTP => UMP. UTP + H2O <=> UMP + Diphosphate (R00662, EC 3.6.1.9). Catalysed by ectonucleotide pyrophosphatase/phosphodiesterase family member 1/3: Enpp3, Enpp1.
* CTP => CMP. CTP + H2O <=> CMP + Diphosphate (R00515, EC 3.6.1.9). Catalysed by ectonucleotide pyrophosphatase/phosphodiesterase family member 1/3: Enpp3, Enpp1.
* Cytidine => CMP. ATP + Cytidine <=> ADP + CMP (R00513, EC 2.7.1.48). Catalysed by uridine kinase: Uck2, Uck1, Uckl1.
* CMP => Cytidine. CMP + H2O <=> Cytidine + Orthophosphate (R00511, EC 3.1.3.5, 3.1.3.91). Catalysed by 5'-nucleotidase: Nt5c1a, Nt5m, 114692019, Nt5c2, 114703286, Nt5c; 5'-nucleotidase: Nt5e; 7-methylguanosine nucleotidase: Nt5c3a (114686841), Nt5c3b (114687701).
* Cytidine => CMP. UTP + Cytidine <=> UDP + CMP (R00516). Catalysed by uridine kinase: Uck2, Uck1, Uckl1.
* CMP <=> CDP. ATP + CMP <=> ADP + CDP (R00512, EC 2.7.4.14). Catalysed by UMP-CMP kinase: 114685781, Cmpk1; UMP-CMP kinase 2, mitochondrial: Cmpk2.
* CDP => CMP. CDP + H2O <=> CMP + Orthophosphate (R00514, EC 3.6.1.5). Catalysed by apyrase: Entpd3, Entpd8, Entpd1.
* dCTP => dCMP. dCTP + H2O <=> dCMP + Diphosphate (R01668, EC 3.6.1.12). Catalysed by dCTP diphosphatase: Dctpp1 (114704431).
* dCMP => dUMP. dCMP + H2O <=> dUMP + Ammonia (R01663, EC 3.5.4.12). Catalysed by dCMP deaminase: Dctd (114681186).
* dCMP => Deoxycytidine. dCMP + H2O <=> Deoxycytidine + Orthophosphate (R01664, EC 3.1.3.5, 3.1.3.89). Catalysed by 5'-nucleotidase: Nt5c1a, Nt5m, 114692019, Nt5c2, 114703286, Nt5c; 5'-deoxynucleotidase: Hddc2, 114695970; 5'-nucleotidase: Nt5e.
* Deoxycytidine => dCMP. ATP + Deoxycytidine <=> ADP + dCMP (R01666, EC 2.7.1.74). Catalysed by deoxycitidine/deoxyadenosine/deoxyguanosine kinase: 114686564, 114688529, Dck (114706643).
* dCMP <=> dCDP. ATP + dCMP <=> ADP + dCDP (R01665, EC 2.7.4.14). Catalysed by UMP-CMP kinase: 114685781, Cmpk1; UMP-CMP kinase 2, mitochondrial: Cmpk2.
* 2'-Deoxy-5-hydroxymethylcytidine-5'-diphosphate => 2'-Deoxy-5-hydroxymethylcytidine-5'-triphosphate. 2'-Deoxy-5-hydroxymethylcytidine-5'-diphosphate + ATP <=> 2'-Deoxy-5-hydroxymethylcytidine-5'-triphosphate + ADP (R00139, EC 2.7.4.6). Catalysed by nucleoside-diphosphate kinase: Nme4, Nme3, Nme7, 114692876, 114692877, 114699478, Nme6.
* Deoxycytidine => Deoxyuridine. Deoxycytidine + H2O <=> Deoxyuridine + Ammonia (R02485, EC 3.5.4.5). Catalysed by cytidine deaminase: Cda (114697192); cytidine deaminase: Cdadc1 (114693836).
* Cytidine => CMP. GTP + Cytidine <=> GDP + CMP (R00517, EC 2.7.1.48). Catalysed by uridine kinase: Uck2, Uck1, Uckl1.
* Cytidine => CMP. dATP + Cytidine <=> dADP + CMP (R01548). Catalysed by uridine kinase: Uck2, Uck1, Uckl1.
* Cytidine => Uridine. Cytidine + H2O <=> Uridine + Ammonia (R01878, EC 3.5.4.5). Catalysed by cytidine deaminase: Cda; cytidine deaminase: Cdadc1.
* Cytidine => CMP. dGTP + Cytidine <=> dGDP + CMP (R02091). Catalysed by uridine kinase: Uck2, Uck1, Uckl1.
* Cytidine => CMP. dCTP + Cytidine <=> dCDP + CMP (R02371). Catalysed by uridine kinase: Uck2, Uck1, Uckl1.
* Cytidine => CMP. dUTP + Cytidine <=> dUDP + CMP (R02372). Catalysed by uridine kinase: Uck2, Uck1, Uckl1.
* CTP => CDP. CTP + H2O <=> CDP + Orthophosphate (R00569, EC 3.6.1.5). Catalysed by apyrase: Entpd3, Entpd8, Entpd1.
* P1,P4-Bis(5'-uridyl) tetraphosphate => UTP. P1,P4-Bis(5'-uridyl) tetraphosphate + H2O <=> UTP + UMP (R00969, EC 3.6.1.17). Catalysed by bis(5'-nucleosidyl)-tetraphosphatase: Nudt2 (114703240).

Compounds on the reference map, across all species:
UDP; DNA; RNA; CMP; CTP; L-Glutamine; UTP; Urea; beta-Alanine; UMP; Uracil; CDP; 5-Phospho-alpha-D-ribose 1-diphosphate; Carbamoyl phosphate; Thymine; Thymidine; 3-Oxopropanoate; dCMP; Orotate; Uridine; (S)-Dihydroorotate; dTDP; dTMP; dUMP; Cytosine; Malonate; 5,6-Dihydrouracil; N-Carbamoyl-L-aspartate; dCTP; dTTP; dUTP; Cytidine; Deoxyuridine; 2-Deoxy-D-ribose 1-phosphate; dCDP; Barbiturate; Deoxycytidine; 3',5'-Cyclic CMP; 3-Hydroxypropanoate; Orotidine 5'-phosphate; Pseudouridine 5'-phosphate; (R)-3-Amino-2-methylpropanoate; dUDP; 3'-UMP; Carbamate; Pseudouridine; Methylmalonate; 2',3'-Cyclic CMP; 2',3'-Cyclic UMP; 5-Methylcytosine; 3-Ureidopropionate; 5-Hydroxymethyldeoxycytidylate; 5-Methylbarbiturate; 3'-CMP; P1,P4-Bis(5'-uridyl) tetraphosphate; 2'-Deoxy-5-hydroxymethylcytidine-5'-diphosphate; 2'-Deoxy-5-hydroxymethylcytidine-5'-triphosphate; 3-Oxo-3-ureidopropanoate; (Z)-3-Ureidoacrylate peracid; (Z)-3-Peroxyaminoacrylate; Aminoacrylate; Ureidoacrylate; 3-Oxo-3-ureidoisobutyrate; (R)-5,6-Dihydrothymine; (R)-3-Ureidoisobutyrate; 3',5'-Cyclic UMP

Modules complete in this genome:
* Pyrimidine degradation, uracil => beta-alanine, thymine => 3-aminoisobutanoate (M00046)
* Pyrimidine ribonucleotide biosynthesis, UMP => UDP/UTP,CDP/CTP (M00052)
* Deoxyribonucleotide biosynthesis, ADP/GDP/CDP/UDP => dATP/dGTP/dCTP/dUTP (M00053)
* Pyrimidine deoxyribonucleotide biosynthesis, UDP => dTTP (M00938)

Related pathways:
* Pentose phosphate pathway; Arginine biosynthesis; Alanine, aspartate and glutamate metabolism; Valine, leucine and isoleucine degradation; beta-Alanine metabolism
